TLR2
Organism: Gallus gallus

Ligands in cell-cell communication lists:
1. ANXA2 (Annexin A2): listed by ConnectomeDB2025; inferred from the human pair; PMID 26885373
2. BGN: listed by ConnectomeDB2025; inferred from the human pair; PMID 16025156
3. CL2: listed by ConnectomeDB2025; inferred from the human pair; PMID 18195069
4. CYR61: listed by ConnectomeDB2025; inferred from the human pair; PMID 32144270
5. DCN (Decorin): listed by ConnectomeDB2025; inferred from the human pair; PMID 22087031
6. HMGB1 (High mobility group protein B1): listed by ConnectomeDB2025; inferred from the human pair; PMID 19143470
7. HSP90B1 (Endoplasmin): listed by ConnectomeDB2025; inferred from the human pair; PMID 11912201
8. MBL2: listed by ConnectomeDB2025; inferred from the human pair; PMID 16834340
9. PRG4: listed by ConnectomeDB2025; inferred from the human pair; PMID 26643105
10. S100A12: listed by ConnectomeDB2025; inferred from the human pair; PMID 26329314
11. SAA: listed by ConnectomeDB2025; inferred from the human pair; PMID 18566366
12. SFTPA1: listed by ConnectomeDB2025; inferred from the human pair; PMID 11724772
13. SFTPA2: listed by ConnectomeDB2025; inferred from the human pair; PMID 11724772
14. VCAN (Versican core protein): listed by ConnectomeDB2025; inferred from the human pair; PMID 19122641
15. WNT5A: listed by ConnectomeDB2025; inferred from the human pair; PMID 31098409